Organism: Musa acuminata
Source: PlantRegMap
Method: promoter scan with the factor's binding motif, no further support

Genes with the motif in their promoter (92):
GSMUA_Achr5G02100_001, GSMUA_Achr6G30710_001, GSMUA_AchrUn_randomG10800_001, GSMUA_Achr4G04980_001, GSMUA_Achr8G12180_001, GSMUA_Achr10G25570_001, GSMUA_Achr5G04560_001, GSMUA_Achr11G25620_001, GSMUA_Achr6G20400_001, GSMUA_Achr11G21880_001, GSMUA_Achr4G33610_001, GSMUA_Achr11G25630_001, GSMUA_Achr11G13460_001, GSMUA_Achr4G18330_001, GSMUA_Achr10G25560_001, GSMUA_Achr4G25900_001, GSMUA_Achr9G09850_001, GSMUA_AchrUn_randomG18072_001, GSMUA_Achr8G22730_001, GSMUA_Achr5G02920_001, GSMUA_AchrUn_randomG12390_001, GSMUA_AchrUn_randomG19910_001, GSMUA_Achr8G13710_001, GSMUA_Achr11G22240_001, GSMUA_Achr6G09640_001,
GSMUA_Achr11G00560_001, GSMUA_Achr8G18730_001, GSMUA_Achr6G20190_001, GSMUA_Achr3G27680_001, GSMUA_Achr11G08520_001, GSMUA_Achr11G13470_001, GSMUA_Achr7G13460_001, GSMUA_Achr7G22750_001, GSMUA_Achr5G19542_001, GSMUA_Achr2G01290_001, GSMUA_Achr10G03000_001, GSMUA_Achr5G12090_001, GSMUA_Achr9G13302_001, GSMUA_Achr1G18060_001, GSMUA_Achr3G14600_001, GSMUA_Achr1G03490_001, GSMUA_Achr2G12660_001, GSMUA_Achr10G24670_001, GSMUA_Achr5G13210_001, GSMUA_Achr8G32970_001, GSMUA_Achr11G05620_001, GSMUA_Achr11G14390_001, GSMUA_Achr3G29310_001, GSMUA_Achr5G23900_001, GSMUA_Achr5G22320_001,
GSMUA_Achr3G13460_001, GSMUA_Achr7G20265_001, GSMUA_Achr8G29810_001, GSMUA_AchrUn_randomG07630_001, GSMUA_Achr8G00890_001, GSMUA_Achr6G17880_001, GSMUA_Achr10G01330_001, GSMUA_AchrUn_randomG26590_001, GSMUA_Achr11G17150_001, GSMUA_AchrUn_randomG15510_001, GSMUA_Achr9G06410_001, GSMUA_Achr1G22610_001, GSMUA_Achr8G06500_001, GSMUA_Achr4G23690_001, GSMUA_Achr4G24820_001, GSMUA_Achr3G02800_001, GSMUA_Achr2G18150_001, GSMUA_Achr8G21870_001, GSMUA_Achr11G09880_001, GSMUA_Achr9G30250_001, GSMUA_Achr10G21700_001, GSMUA_Achr3G06100_001, GSMUA_Achr7G12300_001, GSMUA_Achr1G10400_001, GSMUA_Achr11G12090_001,
GSMUA_Achr4G16340_001, GSMUA_Achr8G29800_001, GSMUA_Achr1G13580_001, GSMUA_Achr4G21880_001, GSMUA_Achr9G06100_001, GSMUA_Achr8G00060_001, GSMUA_Achr9G17770_001, GSMUA_Achr5G19100_001, GSMUA_Achr8G03960_001, GSMUA_Achr3G12840_001, GSMUA_Achr5G19230_001, GSMUA_Achr3G31330_001, GSMUA_Achr8G30740_001, GSMUA_Achr2G00740_001, GSMUA_Achr11G13480_001, GSMUA_Achr8G01840_001, GSMUA_Achr8G16750_001

Regulon: GSMUA_Achr6G01770_001 targets
